Pathway: Teichoic acid biosynthesis - Mycolicibacterium goodii
KEGG pathway mgo00552
Organism: Mycolicibacterium goodii (Prokaryotes > Bacteria > Actinomycetota > Mycolicibacterium)
Derived from the reference map by orthology, which does not show that the pathway is active here.
Class: Metabolism > Glycan biosynthesis and metabolism

Reactions
* di-trans,poly-cis-Undecaprenyl diphosphate => di-trans,poly-cis-Undecaprenyl phosphate. di-trans,poly-cis-Undecaprenyl diphosphate + H2O <=> di-trans,poly-cis-Undecaprenyl phosphate + Orthophosphate (R05627, EC 3.6.1.27). Catalysed by undecaprenyl-diphosphatase: AFA91_19130.
* UDP-N-acetyl-D-glucosamine + di-trans,poly-cis-Undecaprenyl phosphate => N-Acetyl-alpha-D-glucosaminyl-diphospho-ditrans,octacis-undecaprenol. UDP-N-acetyl-D-glucosamine + di-trans,poly-cis-Undecaprenyl phosphate <=> N-Acetyl-alpha-D-glucosaminyl-diphospho-ditrans,octacis-undecaprenol + UMP (R12859, EC 2.7.8.33). Catalysed by UDP-GlcNAc:undecaprenyl-phosphate/decaprenyl-phosphate GlcNAc-1-phosphate transferase: AFA91_15790.
